Pathway: Autophagy - other - Osmerus eperlanus (European smelt)
KEGG pathway oep04136
Organism: Osmerus eperlanus (European smelt) (Eukaryotes > Animals > Fishes > other Teleostei)
Projected from a reference pathway through KEGG orthologs, so not all of it need apply to this organism.
Class: Cellular Processes > Transport and catabolism

Interactions and regulation (reference wiring, genes placed by orthology):
  Key: -> activation, -| inhibition, => induced expression, =| repressed expression, --- binding, -+- dissociation, ..> indirect effect, -/- lost interaction, ... state change.
  mtor --- mlst8
  the complex of mtor + mlst8 -| the complex of ulk2 + atg13 + atg101 (phosphorylation)
  the complex of mtor + mlst8 -> igbp1
  igbp1 -> ppp2cb group (ppp2cb, 134013588 [PPP2C], 134015336 [PPP2C], 134032174 [PPP2C])
  ppp2cb group -| the complex of ulk2 + atg13 + atg101 (dephosphorylation)
  ulk2 -> atg13
  atg13 --- atg101
  pik3c3 -> 1-Phosphatidyl-D-myo-inositol (phosphorylation)
  atg10 -> atg12
  atg5 --- atg12
  atg16l1 --- the complex of atg12 + atg5
  the complex of atg16l1 + atg12 + atg5 -> gabarapl2 group (gabarapl2, 134009634 [GABARAP], zgc:92606, 134028126 [GABARAP], 134039642 [GABARAP]) (indirect effect)
  the complex of atg16l1 + atg12 + atg5 -> atg3
  atg3 -> gabarapl2 group
  atg4b group (atg4b, atg4c, atg4da, atg4a, 134038743 [ATG4]) -> gabarapl2 group
  atg4b group -| the complex of gabarapl2 group + Phosphatidylethanolamine
  atg7 -> atg12; gabarapl2 group

Genes:
  pik3c3 (134009752): (RefSeq) phosphatidylinositol 3-kinase catalytic subunit type 3 isoform X1 [K00914; EC 2.7.1.137]
  134013588: serine/threonine-protein phosphatase 2A catalytic subunit alpha isoform-like [K04382; EC 3.1.3.16]
  134015336: serine/threonine-protein phosphatase 2A catalytic subunit beta isoform-like [K04382; EC 3.1.3.16]
  134032174: serine/threonine-protein phosphatase 2A catalytic subunit alpha isoform-like [K04382; EC 3.1.3.16]
  ppp2cb (134038981): (RefSeq) serine/threonine-protein phosphatase 2A catalytic subunit beta isoform [K04382; EC 3.1.3.16]
  mtor (134019326): (RefSeq) serine/threonine-protein kinase mTOR [K07203; EC 2.7.11.1]
  mlst8 (134031536): (RefSeq) target of rapamycin complex subunit lst8 isoform X1 [K08266]
  ulk2 (134028607): (RefSeq) serine/threonine-protein kinase ULK2 isoform X1 [K08269; EC 2.7.11.1]
  atg13 (134027659): (RefSeq) autophagy-related protein 13 isoform X1 [K08331]
  pik3r4 (134023270): (RefSeq) phosphoinositide 3-kinase regulatory subunit 4 isoform X1 [K08333; EC 2.7.11.1]
  becn1 (134031162): (RefSeq) beclin-1 [K08334]
  atg12 (134023639): (RefSeq) ubiquitin-like protein ATG12 [K08336]
  atg7 (134019027): (RefSeq) ubiquitin-like modifier-activating enzyme ATG7 [K08337]
  atg5 (134023119): (RefSeq) autophagy protein 5 [K08339]
  134009634: gamma-aminobutyric acid receptor-associated protein-like [K08341]
  gabarapl2 (134020904): (RefSeq) gamma-aminobutyric acid receptor-associated protein-like 2 [K08341]
  zgc:92606 (134023645): (RefSeq) gamma-aminobutyric acid receptor-associated protein-like 1 [K08341]
  134028126: gamma-aminobutyric acid receptor-associated protein-like 2 [K08341]
  134039642: gamma-aminobutyric acid receptor-associated protein [K08341]
  atg4b (134011143): (RefSeq) cysteine protease ATG4B isoform X1 [K08342; EC 3.4.22.-]
  atg4c (134012828): (RefSeq) cysteine protease ATG4C isoform X1 [K08342; EC 3.4.22.-]
  atg4da (134016418): (RefSeq) cysteine protease atg4da isoform X1 [K08342; EC 3.4.22.-]
  atg4a (134016565): (RefSeq) cysteine protease ATG4A [K08342; EC 3.4.22.-]
  134038743: LOW QUALITY PROTEIN: cysteine protease ATG4D-like [K08342; EC 3.4.22.-]
  atg3 (134007565): (RefSeq) ubiquitin-like-conjugating enzyme ATG3 [K08343]
  igbp1 (134040101): (RefSeq) immunoglobulin-binding protein 1 [K17606]
  atg10 (134038608): (RefSeq) ubiquitin-like-conjugating enzyme ATG10 isoform X1 [K17888]
  atg16l1 (134029686): (RefSeq) autophagy-related protein 16-1 isoform X1 [K17890]
  134026883: autophagy-related protein 2 homolog B-like isoform X1 [K17906]
  atg2a (134032111): (RefSeq) autophagy-related protein 2 homolog A isoform X1 [K17906]
  atg9a (134026536): (RefSeq) autophagy-related protein 9A [K17907]
  atg9b (134036119): (RefSeq) autophagy-related protein 9B isoform X1 [K17907]
  134031919: WD repeat domain phosphoinositide-interacting protein 1-like [K17908]
  wipi1 (134036151): (RefSeq) WD repeat domain phosphoinositide-interacting protein 1 [K17908]
  wipi2 (134039533): (RefSeq) WD repeat domain phosphoinositide-interacting protein 2 isoform X1 [K17908]
  atg101 (134039955): (RefSeq) autophagy-related protein 101 [K19730]
